(R)-pantothenate biosynthesis in Brucella tritici

Class: Cofactor biosynthesis. Proteins placed by automatic annotation (unreviewed entries).

Sub-pathway: (R)-pantoate from 3-methyl-2-oxobutanoate
Step 1 of 2: 3-methyl-2-oxobutanoate hydroxymethyltransferase (EC 2.1.2.11). Genes: panB (F9K91_05615, A0A6L3YHR5)
  (6R)-5,10-methylene-5,6,7,8-tetrahydrofolate + 3-methyl-2-oxobutanoate + H2O = 2-dehydropantoate + (6S)-5,6,7,8-tetrahydrofolate [RHEA:11824]

Sub-pathway: (R)-pantothenate from (R)-pantoate and beta-alanine
Step 1 of 1: pantoate--beta-alanine ligase (AMP-forming) (EC 6.3.2.1). Genes: panC (F9K91_05610, A0A6L3YHS9)
  (R)-pantoate + beta-alanine + ATP = (R)-pantothenate + AMP + diphosphate + H(+) [RHEA:10912]
